Organism: Panicum hallii
Source: MapMan bin assignment (PLAZA 5.0)

Sulphurylase (2):
Pahal.4G311200, Pahal.7G242700

Synthase complex (2):
Pahal.1G032100 Pahal.1G269500

MapMan bin: Coenzyme metabolism > molybdenum cofactor biosynthesis > molybdopterin biosynthesis
Identifier: 7.1.2
Parent bin: Coenzyme metabolism > molybdenum cofactor biosynthesis
Child terms with annotated genes: Coenzyme metabolism > molybdenum cofactor biosynthesis > molybdopterin biosynthesis > sulphurylase (CNX5) (2); Coenzyme metabolism > molybdenum cofactor biosynthesis > molybdopterin biosynthesis > molybdopterin synthase complex (2)
